# Phytohormone action > ethylene > biosynthesis > regulatory substrate adaptor of CUL3-BTB E3 ubiquitin ligase (ETO)

Organism: Triticum aestivum
Source: MapMan bin assignment (PLAZA 5.0)

Genes assigned to this bin (6):
- LOC123055215 (ETO1-like protein 1)
- LOC123085592 (ethylene-overproduction protein 1)
- LOC123092439 (ethylene-overproduction protein 1)
- LOC123191052 (ETO1-like protein 1)
- LOC123097760 (ethylene-overproduction protein 1)
- LOC123047414 (ETO1-like protein 1)

Identifier: 11.5.1.3
Parent bin: Phytohormone action > ethylene > biosynthesis
